Homologous recombination - Pseudopodoces humilis (Tibetan ground-tit)
KEGG pathway phi03440
Organism: Pseudopodoces humilis (Tibetan ground-tit) (Eukaryotes > Animals > Birds > Passeriformes)
Projected from a reference pathway through KEGG orthologs, so not all of it need apply to this organism.
Class: Genetic Information Processing > Replication and repair

Homologous recombination (HR) is essential for the accurate repair of DNA double-strand breaks (DSBs), potentially lethal lesions. HR takes place in the late S-G2 phase of the cell cycle and involves the generation of a single-stranded region of DNA, followed by strand invasion, formation of a Holliday junction, DNA synthesis using the intact strand as a template, branch migration and resolution. It is investigated that RecA/Rad51 family proteins play a central role. The breast cancer susceptibility protein Brca2 and the RecQ helicase BLM (Bloom syndrome mutated) are tumor suppressors that maintain genome integrity, at least in part, through HR.

Interactions and regulation (reference wiring, genes placed by orthology)
Key: -> activation, -| inhibition, => induced expression, =| repressed expression, --- binding, -+- dissociation, ..> indirect effect, -/- lost interaction, ... state change.
ATM phosphorylates BRCA1
BRCA1 --- BRIP1; BARD1; RBBP8; PALB2; ABRAXAS1
BRCA1 is linked to BRCA2 and SEM1 (relation type not given)
RBBP8 --- MRE11
BRIP1 --- TOPBP1
BRCA2 --- SEM1
PALB2 --- BRCA2
RAD50 --- MRE11; RBBP8
RAD50 is linked to NBN (relation type not given)
SYCP3 -| BRCA2

Genes
POLD4 (102099101): DNA polymerase delta subunit 4 [K03505]
ATM (102099369): serine-protein kinase ATM isoform X1 [K04728; EC 2.7.11.1]
RBBP8 (102099742): DNA endonuclease RBBP8 isoform X1 [K20773; EC 3.1.-.-]
RPA1 (102099954): replication protein A 70 kDa DNA-binding subunit [K07466]
NBN (102100518): nibrin isoform X1 [K10867]
EME1 (102102143): crossover junction endonuclease EME1 isoform X2 [K10882; EC 3.1.22.-]
BABAM2 (102102908): BRCA1-A complex subunit BRE isoform X2 [K12173]
TOP3B (102103008): DNA topoisomerase 3-beta-1 isoform X2 [K03165; EC 5.6.2.1]
RPA3 (102103592): replication protein A 14 kDa subunit [K10740]
RAD51 (102103993): DNA repair protein RAD51 homolog 1 [K04482]
RAD52 (102104846): DNA repair protein RAD52 homolog [K10873]
XRCC2 (102105074): DNA repair protein XRCC2 isoform X1 [K10879]
POLD2 (102105649): DNA polymerase delta subunit 2 [K02328]
BRCA1 (102105698): breast cancer type 1 susceptibility protein isoform X1 [K10605; EC 2.3.2.27]
BRIP1 (102106120): Fanconi anemia group J protein [K15362; EC 5.6.2.3]
RAD51D (102106752): DNA repair protein RAD51 homolog 4 [K10871]
RAD51C (102107058): DNA repair protein RAD51 homolog 3 [K10870]
RAD51B (102107225): DNA repair protein RAD51 homolog 2 [K10869]
POLD1 (102107278): DNA polymerase delta catalytic subunit [K02327; EC 2.7.7.7]
XRCC3 (102107288): DNA repair protein XRCC3 [K10880]
RPA2 (102107501): replication protein A 32 kDa subunit [K10739]
MRE11 (102107698): double-strand break repair protein MRE11A isoform X1 [K10865]
BLM (102108207): Bloom syndrome protein [K10901; EC 5.6.2.4]
UIMC1 (102108752): BRCA1-A complex subunit RAP80 isoform X1 [K20775]
POLD3 (102109245): DNA polymerase delta subunit 3 isoform X1 [K03504]
ABRAXAS1 (102110148): BRCA1-A complex subunit Abraxas [K20774]
BRCC3 (102112306): lys-63-specific deubiquitinase BRCC36 [K11864; EC 3.4.19.-]
RAD50 (102112616): DNA repair protein RAD50 [K10866; EC 3.6.-.-]
PALB2 (102112926): partner and localizer of BRCA2 [K10897]
BRCA2 (102113036): breast cancer type 2 susceptibility protein [K08775]
BARD1 (102113140): BRCA1-associated RING domain protein 1 [K10683]
RAD54B (102113230): DNA repair and recombination protein RAD54B [K10877; EC 5.6.2.-]
RAD54L (102113247): DNA repair and recombination protein RAD54-like isoform X1 [K10875; EC 5.6.2.-]
TOP3A (102113924): DNA topoisomerase 3-alpha [K03165; EC 5.6.2.1]
TOPBP1 (102114344): DNA topoisomerase 2-binding protein 1 isoform X1 [K10728]
SYCP3 (102114559): synaptonemal complex protein 3 isoform X2 [K19528]
SEM1 (106628026): 26S proteasome complex subunit DSS1 [K10881]
